Cell wall organisation > sporopollenin
Oropetium thomaeum, MapMan bin assignment (PLAZA 5.0)

Identifier: 21.8
Parent bin: Cell wall organisation
Child terms with annotated genes: Cell wall organisation > sporopollenin > biosynthesis (10); Cell wall organisation > sporopollenin > export (1); Cell wall organisation > sporopollenin > exine wall formation (2)

Cell wall organisation > sporopollenin > biosynthesis (10):
Ot_Chr3_g06997, Ot_Chr9_g14796, Ot_Chr4_gn35256, Ot_Chr2_g05728, Ot_Chr1_g19826, Ot_Chr6_g08939, Ot_Chr2_gn32968, Ot_Chr9_g23306, Ot_Chr6_g22749, Ot_Chr7_gn37552

Cell wall organisation > sporopollenin > export (1):
Ot_Chr2_g17482

Cell wall organisation > sporopollenin > exine wall formation (2):
Ot_Chr4_g23672, Ot_Chr5_g03061
